Pathway: Homologous recombination - Geomonas paludis
KEGG pathway gpl03440
Organism: Geomonas paludis (Prokaryotes > Bacteria > Thermodesulfobacteriota > Geomonas)
Projected from a reference pathway through KEGG orthologs, so not all of it need apply to this organism.
Class: Genetic Information Processing > Replication and repair

Genes
recJ (M1B72_12190): single-stranded-DNA-specific exonuclease RecJ [K07462; EC 3.1.-.-]
M1B72_00535: single-stranded DNA-binding protein [K03111]
recF (M1B72_00135): DNA replication/repair protein RecF [K03629]
recO (M1B72_14190): DNA repair protein RecO [K03584]
recR (M1B72_21320): recombination mediator RecR [K06187]
recA (M1B72_02440): recombinase RecA [K03553]
polA (M1B72_20010): DNA polymerase I [K02335; EC 2.7.7.7]
ruvA (M1B72_16780): Holliday junction branch migration protein RuvA [K03550]
ruvB (M1B72_16800): Holliday junction branch migration DNA helicase RuvB [K03551; EC 5.6.2.4]
ruvC (M1B72_16775): crossover junction endodeoxyribonuclease RuvC [K01159; EC 3.1.21.10]
recG (M1B72_09455): ATP-dependent DNA helicase RecG [K03655; EC 5.6.2.4]
M1B72_22010: putative DNA binding domain-containing protein [K03655; EC 5.6.2.4]
recB (M1B72_20120): exodeoxyribonuclease V subunit beta [K03582; EC 3.1.11.5]
recC (M1B72_20115): exodeoxyribonuclease V subunit gamma [K03583; EC 3.1.11.5]
M1B72_00765: ATP-dependent RecD-like DNA helicase [K03581; EC 3.1.11.5]
M1B72_05840: ATP-dependent RecD-like DNA helicase [K03581; EC 3.1.11.5]
recD (M1B72_20125): exodeoxyribonuclease V subunit alpha [K03581; EC 3.1.11.5]
dnaE (M1B72_15590): DNA polymerase III subunit alpha [K02337; EC 2.7.7.7]
dnaE (M1B72_19240): DNA polymerase III subunit alpha [K02337; EC 2.7.7.7]
dnaN (M1B72_00140): DNA polymerase III subunit beta [K02338; EC 2.7.7.7]
dnaX (M1B72_21330): DNA polymerase III subunit gamma/tau [K02343; EC 2.7.7.7]
holA (M1B72_17900): DNA polymerase III subunit delta [K02340; EC 2.7.7.7]
holB (M1B72_16205): DNA polymerase III subunit delta' [K02341; EC 2.7.7.7]
M1B72_11680: 3'-5' exonuclease [K02342; EC 2.7.7.7]
priA (M1B72_21170): primosomal protein N' [K04066; EC 5.6.2.4]
